Mannose type O-glycan biosynthesis - Drosophila persimilis
KEGG pathway dpe00515
Organism: Drosophila persimilis (Eukaryotes > Animals > Insects > Diptera)
Projected from a reference pathway through KEGG orthologs, so not all of it need apply to this organism.
Class: Metabolism > Glycan biosynthesis and metabolism

[Reactions]
Dolichyl phosphate D-mannose + [Protein]-L-serine => (Man)1 (Ser/Thr)1. Dolichyl phosphate D-mannose + [Protein]-L-serine <=> Dolichyl phosphate + G13027 (R07620, EC 2.4.1.109). Catalysed by dolichyl-phosphate-mannose-protein mannosyltransferase: twisted (6600004), rt (6598900).
(GalNAc)1 (GlcNAc)1 (Man)1 (Rib-ol)1 (P)2 (Ser/Thr)1 => (GalNAc)1 (GlcNAc)1 (Man)1 (Rib-ol)2 (P)3 (Ser/Thr)1. G13093 + CDP-ribitol <=> G13094 + CMP (R12295, EC 2.7.8.-). Catalysed by fukutin-related protein: 6600834.
(GalNAc)1 (GlcNAc)1 (Man)1 (Rib-ol)2 (Xyl)1 (P)3 (Ser/Thr)1 => (GalNAc)1 (GlcA)1 (GlcNAc)1 (Man)1 (Rib-ol)2 (Xyl)1 (P)3 (Ser/Thr)1. G13095 + UDP-D-glucuronate <=> G13096 + UDP (R12296, EC 2.4.1.-). Catalysed by beta-1,4-glucuronyltransferase 1: 6590422, 6596546.
